A KEGG organism pathway
Organism: Shewanella benthica (Prokaryotes > Bacteria > other Gammaproteobacteria > Shewanella)
Genes are placed on KEGG's reference pathway by orthology. The organism may not use every step.

## Genes
  mutS (SHEWBE_3830): methyl-directed mismatch repair protein [K03555]
  mutL (SHEWBE_1150): methyl-directed mismatch repair protein [K03572]
  mutH (SHEWBE_1613): methyl-directed mismatch repair protein [K03573]
  uvrD (SHEWBE_0029): DNA-dependent ATPase I and helicase II [K03657; EC 5.6.2.4]
  sbcB (SHEWBE_3013): exonuclease I [K01141; EC 3.1.11.1]
  xseA (SHEWBE_3642): exonuclease VII, large subunit [K03601; EC 3.1.11.6]
  xseB (SHEWBE_1833): exonuclease VII small subunit [K03602; EC 3.1.11.6]
  recJ (SHEWBE_1473): ssDNA exonuclease, 5' --> 3'-specific [K07462; EC 3.1.-.-]
  ssb (SHEWBE_4415): Single-stranded DNA-binding protein [K03111]
  dnaE (SHEWBE_1944): DNA polymerase III alpha subunit [K02337; EC 2.7.7.7]
  dnaN (SHEWBE_0577): DNA polymerase III, beta subunit [K02338; EC 2.7.7.7]
  SHEWBE_3230: DNA polymerase III, gamma and tau subunits [K02343; EC 2.7.7.7]
  SHEWBE_4031: DNA polymerase III, delta subunit [K02340; EC 2.7.7.7]
  SHEWBE_3044: DNA polymerase III, delta prime subunit [K02341; EC 2.7.7.7]
  SHEWBE_2896: putative DNA polymerase III [K02342; EC 2.7.7.7]
  SHEWBE_3294: Exonuclease [K02342; EC 2.7.7.7]
  SHEWBE_4178: DNA polymerase III, chi subunit [K02339; EC 2.7.7.7]
  SHEWBE_3338: DNA ligase, NAD(+)-dependent (modular protein) [K01972; EC 6.5.1.2]
  dam (SHEWBE_0880): DNA adenine methylase [K06223; EC 2.1.1.72]

The pathway described above: Mismatch repair - Shewanella benthica
KEGG pathway sbk03430
Class: Genetic Information Processing > Replication and repair

DNA mismatch repair (MMR) is a highly conserved biological pathway that plays a key role in maintaining genomic stability. MMR corrects DNA mismatches generated during DNA replication, thereby preventing mutations from becoming permanent in dividing cells. MMR also suppresses homologous recombination and was recently shown to play a role in DNA damage signaling. Defects in MMR are associated with genome-wide instability, predisposition to certain types of cancer including HNPCC, resistance to certain chemotherapeutic agents, and abnormalities in meiosis and sterility in mammalian systems. The Escherichia coli MMR pathway has been extensively studied and is well characterized. In E. coli, the mismatch-activated MutS-MutL-ATP complex licenses MutH to incise the nearest unmethylated GATC sequence. UvrD and an exonuclease generate a gap. This gap is filled by pol III and DNA ligase. The GATC sites are then methylated by Dam. Several human MMR proteins have been identified based on their homology to E. coli MMR proteins. These include human homologs of MutS and MutL. Although E. coli MutS and MutL proteins are homodimers, human MutS and MutL homologs are heterodimers. The role of hemimethylated dGATC sites as a signal for strand discrimination is not conserved from E. coli to human. Human MMR is presumed to be nick-directed in vivo, and is thought to discriminate daughter and template strands using a strand-specific nick.
